# Fructose and mannose metabolism - Acetoanaerobium sticklandii
KEGG pathway cst00051
Organism: Acetoanaerobium sticklandii (Prokaryotes > Bacteria > Clostridia > Acetoanaerobium)
Projected from a reference pathway through KEGG orthologs, so not all of it need apply to this organism.
Class: Metabolism > Carbohydrate metabolism

Reactions
D-Fructose 6-phosphate => D-Fructose 1,6-bisphosphate. ATP + D-Fructose 6-phosphate <=> ADP + D-Fructose 1,6-bisphosphate (R00756, EC 2.7.1.11). Catalysed by 6-phosphofructokinase 1: pfkA (CLOST_1648); ATP-dependent phosphofructokinase / diphosphate-dependent phosphofructokinase: CLOST_0922.
D-Fructose 1,6-bisphosphate => D-Fructose 6-phosphate. D-Fructose 1,6-bisphosphate + H2O <=> D-Fructose 6-phosphate + Orthophosphate (R00762, EC 3.1.3.11). Catalysed by fructose-1,6-bisphosphatase II: glpX (CLOST_2138), glpX (CLOST_2139).
D-Fructose 6-phosphate <=> D-Fructose 1,6-bisphosphate. Diphosphate + D-Fructose 6-phosphate <=> Orthophosphate + D-Fructose 1,6-bisphosphate (R00764, EC 2.7.1.90). Catalysed by ATP-dependent phosphofructokinase / diphosphate-dependent phosphofructokinase: CLOST_0922.
D-Fructose 1,6-bisphosphate <=> D-Glyceraldehyde 3-phosphate. D-Fructose 1,6-bisphosphate <=> Glycerone phosphate + D-Glyceraldehyde 3-phosphate (R01068, EC 4.1.2.13). Catalysed by fructose-bisphosphate aldolase, class II: gatY (CLOST_1192).
D-Glyceraldehyde 3-phosphate <=> Glycerone phosphate (R01015, EC 5.3.1.1). Catalysed by triosephosphate isomerase (TIM): tpiA (CLOST_0644).
D-Fructose 1-phosphate <=> Glycerone phosphate + D-Glyceraldehyde (R02568, EC 4.1.2.13). Catalysed by fructose-bisphosphate aldolase, class II: gatY.
1,4-beta-D-Mannan => D-Mannose. 1,4-beta-D-Mannan + (n-1) H2O <=> n D-Mannose (R01332, EC 3.2.1.78). Catalysed by mannan endo-1,4-beta-mannosidase: CLOST_0902.
D-Sorbitol <=> D-Fructose. D-Sorbitol + NAD+ <=> D-Fructose + NADH + H+ (R00875, EC 1.1.1.14). Catalysed by L-iditol 2-dehydrogenase: ydjJ (CLOST_0774).
L-Fuculose 1-phosphate => (S)-Lactaldehyde + Glycerone phosphate. L-Fuculose 1-phosphate <=> Glycerone phosphate + (S)-Lactaldehyde (R02262, EC 4.1.2.17). Catalysed by L-fuculose-phosphate aldolase: fucA (CLOST_0388), CLOST_0673.
D-Allose 6-phosphate <=> D-Allulose 6-phosphate (R09030, EC 5.3.1.6). Catalysed by ribose 5-phosphate isomerase B: rpiB (CLOST_2129).

Compounds on the reference map, across all species
D-Fructose 6-phosphate; D-Fructose; GDP-mannose; Glycerone phosphate; D-Glyceraldehyde 3-phosphate; D-Mannose; (S)-Lactate; L-Sorbose; alpha-D-Glucose; D-Mannose 6-phosphate; GDP-L-fucose; D-Fructose 1,6-bisphosphate; Mannitol; (S)-Lactaldehyde; Mannan; L-Rhamnose; D-Glyceraldehyde; D-Mannose 1-phosphate; D-Mannitol 1-phosphate; beta-D-Fructose 2,6-bisphosphate; D-Sorbitol; L-Rhamnulose; GDP-D-mannuronate; L-Fucose; D-Fructose 1-phosphate; Sorbitol 6-phosphate; L-Fuculose 1-phosphate; L-Rhamnulose 1-phosphate; GDP-4-dehydro-6-deoxy-D-mannose; Fructan; D-Allose; L-Fuconate; L-Fuculose; (Alginate)n; L-Rhamnonate; L-Rhamnofuranose; 1,4-beta-D-Mannan; Sorbose 1-phosphate; D-Allose 6-phosphate; GDP-6-deoxy-D-talose; L-Fucose 1-phosphate; L-Rhamnono-1,4-lactone; GDP-6-deoxy-D-mannose; beta-D-Fructose 2-phosphate; 2-Dehydro-3-deoxy-L-fuconate; 2-Dehydro-3-deoxy-L-rhamnonate; (beta-D-Mannuronate)n; Oligouronide with 4-deoxy-alpha-L-erythro-hex-4-enopyranuronosyl group; ADP-mannose; 2-(alpha-D-Mannosyl)-3-phosphoglycerate; 2-O-(alpha-D-Mannosyl)-D-glycerate; L-Fucono-1,5-lactone; D-Allulose 6-phosphate; 2,4-Diketo-3-deoxy-L-fuconate; beta-L-Fucopyranose

Related pathways
Glycolysis / Gluconeogenesis; Galactose metabolism; Amino sugar and nucleotide sugar metabolism; Pyruvate metabolism
